Organism: Davidia involucrata
Source: MapMan bin assignment (PLAZA 5.0)

Protein kinase component (1):
Dinv30711

Kinase component (6):
Dinv24216, Dinv24215, Dinv13075, Dinv44714, Dinv42706, Dinv19503

Dynamically associated protein kinase (2):
Dinv02222, Dinv26020

MapMan bin: External stimuli response > pathogen > pattern-triggered immunity (PTI) network > bacterial elicitor response > FLS2-BAK1 flagellin receptor complex
Identifier: 26.9.1.1.1
Parent bin: External stimuli response > pathogen > pattern-triggered immunity (PTI) network > bacterial elicitor response
Child terms with annotated genes: External stimuli response > pathogen > pattern-triggered immunity (PTI) network > bacterial elicitor response > FLS2-BAK1 flagellin receptor complex > flagellin receptor protein kinase component (FLS2) (1); External stimuli response > pathogen > pattern-triggered immunity (PTI) network > bacterial elicitor response > FLS2-BAK1 flagellin receptor complex > co-receptor kinase component (BAK1) (6); External stimuli response > pathogen > pattern-triggered immunity (PTI) network > bacterial elicitor response > FLS2-BAK1 flagellin receptor complex > dynamically associated protein kinase (BIK1) (2)
